Organism: Pseudomonas asplenii. Proteins placed by automatic annotation (unreviewed entries).

Sub-pathway: lipid IV(A) from (3R)-3-hydroxytetradecanoyl-[acyl-carrier-protein] and UDP-N-acetyl-alpha-D-glucosamine
Step 1 of 6: acyl-[acyl-carrier-protein]--UDP-N-acetylglucosamine O-acyltransferase (EC 2.3.1.129). Genes: lpxA (PF66_00552, A0A0N1J669), lpxA (SAMN05216598_0213, A0A1H6NB10)
  a (3R)-hydroxyacyl-[ACP] + UDP-N-acetyl-alpha-D-glucosamine = a UDP-3-O-[(3R)-3-hydroxyacyl]-N-acetyl-alpha-D-glucosamine + holo-[ACP] [RHEA:67812]
Step 2 of 6: UDP-3-O-acyl-N-acetylglucosamine deacetylase (EC 3.5.1.108). Genes: lpxC (PF66_00794, A0A0M9GJT7)
  a UDP-3-O-[(3R)-3-hydroxyacyl]-N-acetyl-alpha-D-glucosamine + H2O = a UDP-3-O-[(3R)-3-hydroxyacyl]-alpha-D-glucosamine + acetate [RHEA:67816]
Step 4 of 6: UDP-2,3-diacylglucosamine diphosphatase (EC 3.6.1.54). Genes: lpxH (PF66_04588, A0A0M9GE67), lpxH (SAMN05216598_3453, A0A1H1WIY0)
  UDP-2-N,3-O-bis[(3R)-3-hydroxytetradecanoyl]-alpha-D-glucosamine + H2O = 2-N,3-O-bis[(3R)-3-hydroxytetradecanoyl]-alpha-D-glucosaminyl 1-phosphate + UMP + 2 H(+) [RHEA:25213]
Step 6 of 6: tetraacyldisaccharide 4'-kinase (EC 2.7.1.130). Genes: lpxK (PF66_02835, A0A0M9GGQ2), lpxK (SAMN05216598_5679, A0A1H2AAT0)
  a lipid A disaccharide + ATP = a lipid IVA + ADP + H(+) [RHEA:67840]

Not placed at a step:
Other members. Genes: lpxC (SAMN05216598_0436, A0ACD6AXW5)

Pathway: lipid IV(A) biosynthesis (glycolipid biosynthesis) in Pseudomonas asplenii.
